Prephenate biosynthesis in Lawsonibacter faecis

Class: Metabolic intermediate biosynthesis. Proteins placed by automatic annotation (unreviewed entries).

Sub-pathway: prephenate from chorismate
Step 1 of 1: chorismate mutase (EC 5.4.99.5); prephenate dehydratase (EC 4.2.1.51). Genes: H8S62_16965 (A0A8J6JR28)
  chorismate = prephenate [RHEA:13897]
  prephenate + H(+) = 3-phenylpyruvate + CO2 + H2O [RHEA:21648]
